Tetrahydrofolate interconversion in Nocardiopsis dassonvillei subsp. dassonvillei DSM 43111

Class: One-carbon metabolism. Proteins placed by automatic annotation (unreviewed entries).

Member: glycine hydroxymethyltransferase (EC 2.1.2.1). Genes: glyA (Ndas_0424, D7AWA5)
  (6R)-5,10-methylene-5,6,7,8-tetrahydrofolate + glycine + H2O = (6S)-5,6,7,8-tetrahydrofolate + L-serine [RHEA:15481]
Member: methylenetetrahydrofolate reductase (NADH) (EC 1.5.1.54); methylenetetrahydrofolate reductase [NAD(P)H] (EC 1.5.1.20). Genes: Ndas_3109 (D7B1U2)
  (6S)-5-methyl-5,6,7,8-tetrahydrofolate + NAD(+) = (6R)-5,10-methylene-5,6,7,8-tetrahydrofolate + NADH + H(+) [RHEA:19821]
Member: methenyltetrahydrofolate cyclohydrolase (EC 3.5.4.9); methylenetetrahydrofolate dehydrogenase (NADP(+)) (EC 1.5.1.5). Genes: folD (Ndas_3963, D7B6S3)
  (6R)-5,10-methenyltetrahydrofolate + H2O = (6R)-10-formyltetrahydrofolate + H(+) [RHEA:23700]
  (6R)-5,10-methylene-5,6,7,8-tetrahydrofolate + NADP(+) = (6R)-5,10-methenyltetrahydrofolate + NADPH [RHEA:22812]
